Organism: Xenopus tropicalis

Inferred computationally, by protein orthology, from the curated human pathway; names of forms and residue numbers follow that pathway's proteins.

Steps in order:

Step 1. snRNA Cap hypermethylation
Reaction: Spliceosomal m7G capped snRNAs with SMN:SM protein complex bound => Spliceosomal m3G capped snRNAs with SMN:SM protein complex bound
Location: cytosol
Enzyme or catalyst: TGS1, RNA methyltransferase activity (EC 2.1.1)
Where:
  Spliceosomal m7G capped snRNAs with SMN:SM protein complex bound = complex of SMN:SM protein complex, m7G capped Spliceosomal snRNA
  SMN:SM protein complex = complex of SMN complex, snRNP Sm core complex
  SMN complex = complex of 2 DDX20, 2 Ghost homologue of GEMIN4, 2 GEMIN5, GEMIN8, 2 GEMIN2, 2 GEMIN7, 2 GEMIN6, 2 Ghost homologue of SMN1
  snRNP Sm core complex = complex of 2xMe-SNRPB, SNRPF, Ghost homologue of SNRPE, SNRPD2, Ghost homologue of 2xMe-SNRPD3, 2xMe-SNRPD1, SNRPG
  2xMe-SNRPB: with symmetric dimethyl-L-arginine at 108, symmetric dimethyl-L-arginine at 112
  2xMe-SNRPD1: with 2 x monomethylated residue
  m7G capped Spliceosomal snRNA = complex of Ghost homologue of Spliceosome snRNAs, m7G cap
  m7G cap = 7-methylguanine
  Spliceosomal m3G capped snRNAs with SMN:SM protein complex bound = complex of m3G capped Spliceosomal snRNA, SMN:SM protein complex
  m3G capped Spliceosomal snRNA = complex of Ghost homologue of Spliceosome snRNAs, m3G cap
  m3G cap = 3-methylguanine
References, PMID: 2944599, 11983179, 12776181, 8196654
Next: step 2

Step 2. snRNP:Snurportin complex formation
Reaction: Spliceosomal m3G capped snRNAs with SMN:SM protein complex bound + SNUPN => Spliceosomal m3G capped snRNA:SMN:SM:Snurportin complex
Location: cytosol
Where:
  Spliceosomal m3G capped snRNA:SMN:SM:Snurportin complex = complex of m3G capped Spliceosomal snRNA, SMN:SM protein complex, SNUPN
References, PMID: 12776181, 12095920, 9670026
Next: step 3

Step 3. snRNP nuclear import and release
Reaction: Spliceosomal m3G capped snRNA:SMN:SM:Snurportin complex [cytosol] => SNUPN [cytosol] + SMN complex [nucleoplasm] + Spliceosomal m3G capped snRNA loaded with the SM complex [nucleoplasm]
Activated by: Nuclear Pore Complex (NPC) [nuclear envelope]
Where:
  Spliceosomal m3G capped snRNA loaded with the SM complex = complex of m3G capped Spliceosomal snRNA, snRNP Sm core complex
  Nuclear Pore Complex (NPC) = complex of 16 SEH1L-2, 8 NUP98-4, 16 NUP188, 32 NDC1, 32 Nup93 complex, 8 AAAS(1-546), 32 NUP88, 8 NUP153, 16 Ghost homologue of POM121, 32 Nup107-160 complex, 32 Nup62 Complex, 16 nup42, 16 TPR, 8 RANBP2, 16 Ghost homologue of NUP210, 8 NUP214, 48 RAE1, 32 NUP50
  Nup93 complex = complex of NUP35, NUP205, NUP155, NUP93
  Nup107-160 complex = complex of NUP37, NUP43, NUP85, SEC13, NUP98-5, Ghost homologue of NUP160, NUP133, SEH1L-1, NUP107
  Nup62 Complex = complex of NUP62, NUP54, NUP58-1
References, PMID: 10531003

Genes (39): aaas, ddx20, gemin2, gemin5, gemin6, gemin7, gemin8, ndc1, nup107, nup133, nup153, nup155, nup188, nup205, nup214, nup35, nup37, nup42, nup43, nup50, nup54, nup58, nup62, nup85, nup88, nup93, nup98, rae1, ranbp2, sec13, seh1l, snrpb, snrpd1, snrpd2, snrpf, snrpg, snupn, tgs1, tpr

Name of the pathway: snRNP Assembly
Reactome R-XTR-191859; GO: spliceosomal snRNP assembly (GO:0000387)

Parent pathway: Non-coding RNA Metabolism

References, PMID: 15130578